Target: TOR3A
Organism: Homo sapiens
Evidence: text mining, prediction, high-throughput screens or automatic expansion of pathway diagrams; not curated as such by hand
Identifier: Q9H497
Protein name: Torsin-3A

Text-mined or predicted regulation:
1. Transcription factors without a cited paper, each regulates transcription of TOR3A: CEBPA, EGR1, ETS1, STAT1, TFAP2C [PAZAR, DoRothEA confidence D]; E2F4 [ARACNe-GTEx, PAZAR, DoRothEA confidence D]; IRF2, PAX6, USF2 [ReMap, DoRothEA confidence D]

Intercellular roles and location: intracellular